One subsystem of Path2Models BMID000000142439, a genome-scale metabolic model of Pseudomonas poae RE*1-1-14: 32 reactions and 27 genes.
The model assigns no subsystems; reactions are grouped by the KEGG pathway of their KEGG reaction, so a group may be only a fragment of its pathway. Arrows are two-way because the pipeline did not curate directions.

1. D-fructose-1,6-bisphosphate D-glyceraldehyde-3-phosphate-lyase (glycerone-phosphate-forming), EC 4.1.2.13
   D-fructofuranose 1,6-bisphosphate(4-) ⇌ D-glyceraldehyde 3-phosphate + glycerone phosphate  (intracellular)
   Genes: fba [H045_18830]

2. 2-dehydro-3-deoxy-D-gluconate-6-phosphate D-glyceraldehyde-3-phosphate-lyase, EC 4.1.2.-, 4.1.2.14
   pyruvate + D-glyceraldehyde 3-phosphate ⇌ 2-dehydro-3-deoxy-6-phosphonato-D-gluconate(3-)  (intracellular)
   Genes: H045_RS15075 [H045_15125]

3. ATP:2-dehydro-3-deoxy-D-gluconate 6-phosphotransferase, EC 2.7.1.45
   H(+) + 2-dehydro-3-deoxy-6-phosphonato-D-gluconate(3-) + ADP ⇌ ATP + 2-dehydro-3-deoxy-D-gluconate  (intracellular)
   Genes: H045_RS10200 [H045_10295]

4. 6-Phospho-D-gluconate hydro-lyase(2-dehydro-3-deoxy-6-phospho-D-gluconate-forming), EC 4.2.1.12
   H2O + 2-dehydro-3-deoxy-6-phosphonato-D-gluconate(3-) ⇌ 6-phosphonatooxy-D-gluconate  (intracellular)
   Genes: edd [H045_15685]

5. 6-phospho-D-gluconate:NADP+ 2-oxidoreductase (decarboxylating), EC 1.1.1.-, 1.1.1.44
   CO(2) + D-ribulose 5-phosphate(2-) + NADPH ⇌ 6-phosphonatooxy-D-gluconate + NADP(+)  (intracellular)
   Genes: gnd [H045_09795]

6. 6-Phospho-D-glucono-1,5-lactone lactonohydrolase, EC 3.1.1.31
   H2O + 6-O-phosphono-D-glucono-1,5-lactone ⇌ H(+) + 6-phosphonatooxy-D-gluconate  (intracellular)
   Genes: pgl [H045_15130]

7. ATP:D-Gluconate 6-phosphotransferase, EC 2.7.1.12
   H(+) + 6-phosphonatooxy-D-gluconate + ADP ⇌ ATP + D-gluconate  (intracellular)
   Genes: H045_RS14980 [H045_15030]

8. D-Gluconate:(acceptor) 2-oxidoreductase, EC 1.1.99.3
   H(+) + D-gluconate + FAD ⇌ H(+) + FADH2 + 2-dehydro-D-gluconate  (intracellular)
   Genes: H045_RS21355 [H045_21365] or H045_RS21360 [H045_21370] or H045_RS01575 [H045_01570]

9. ATP:2-dehydro-D-gluconate 6-phosphate, EC 2.7.1.13
   H(+) + 6-phospho-2-dehydro-D-gluconate(3-) + ADP ⇌ ATP + 2-dehydro-D-gluconate  (intracellular)
   Genes: H045_RS10065 [H045_10155]

10. D-gluconate:NADP+ 2-oxidoreductase, EC 1.1.1.215
   H(+) + 2-dehydro-D-gluconate + NADPH ⇌ D-gluconate + NADP(+)  (intracellular)
   Genes: H045_RS01575 [H045_01570] or H045_RS21355 [H045_21365] or H045_RS21360 [H045_21370]

11. D-glucose-6-phosphate:NADP+ 1-oxidoreductase, EC 1.1.1.49
   H(+) + 6-O-phosphono-D-glucono-1,5-lactone + NADPH ⇌ NADP(+) + beta-D-glucose 6-phosphate(2-)  (intracellular)
   Genes: zwf [H045_09790] or zwf [H045_15135]

12. alpha-D-Glucose 6-phosphate ketol-isomerase, EC 5.1.3.15, 5.3.1.9
   alpha-D-glucose 6-phosphate(2-) ⇌ beta-D-glucose 6-phosphate(2-)  (intracellular)
   Genes: pgi [H045_16780] or H045_RS20605 [H045_20605]

13. beta-D-Glucose:NADP+ 1-oxoreductase, EC 1.1.1.119, 1.1.1.47
   H(+) + D-glucono-1,5-lactone + NADPH ⇌ beta-D-glucose + NADP(+)  (intracellular)
   Genes: H045_RS06070 [H045_06050]

14. beta-D-Glucose:NAD+ 1-oxoreductase, EC 1.1.1.118, 1.1.1.47
   H(+) + NADH(2-) + D-glucono-1,5-lactone ⇌ beta-D-glucose + NAD(+)  (intracellular)
   Genes: H045_RS06070 [H045_06050]

15. beta-D-Glucose:oxygen 1-oxidoreductase, EC 1.1.3.4, 1.1.3.5
   beta-D-glucose + dioxygen ⇌ hydrogen peroxide + D-glucono-1,5-lactone  (intracellular)
   Genes: H045_RS06070 [H045_06050]

16. D-glucose:ubiquinone oxidoreductase, EC 1.1.5.2
   D-glucono-1,5-lactone + Ubiquinol ⇌ D-glucopyranose + Ubiquinone  (intracellular)
   Genes: H045_RS02350 [H045_02365]

17. D-glucose:acceptor 1-oxidoreductase, EC 1.1.99.10, 1.1.99.35
   AH2 + D-glucono-1,5-lactone ⇌ D-glucopyranose + an oxidized electron acceptor  (intracellular)
   Genes: H045_RS02350 [H045_02365]

18. 2-deoxy-D-ribose-5-phosphate acetaldehyde-lyase (D-glyceraldehyde-3-phosphate-forming), EC 4.1.2.4
   D-glyceraldehyde 3-phosphate + acetaldehyde ⇌ 2-deoxy-D-ribofuranose 5-phosphate(2-)  (intracellular)
   Genes: deoC [H045_08760]

19. R02750, EC 2.7.1.15
   H(+) + 2-deoxy-D-ribofuranose 5-phosphate(2-) + ADP ⇌ ATP + Deoxyribose  (intracellular)
   Genes: rbsK [H045_08740] or rbsK [H045_12045]

20. Sedoheptulose-7-phosphate:D-glyceraldehyde-3-phosphate glycolaldehyde transferase, EC 2.2.1.1
   sedoheptulose 7-phosphate(2-) + D-glyceraldehyde 3-phosphate ⇌ D-xylulose 5-phosphate(2-) + D-ribose 5-phosphate  (intracellular)
   Genes: tkt [H045_10865] or tkt [H045_18855]

21. ATP:D-ribose-5-phosphate diphosphotransferase, EC 2.7.6.1
   H(+) + AMP + 5-phosphoribosyl diphosphate ⇌ ATP + D-ribose 5-phosphate  (intracellular)
   Genes: H045_RS00485 [H045_00490]

22. ATP:D-ribose 5-phosphotransferase, EC 2.7.1.15
   H(+) + ADP + D-ribose 5-phosphate ⇌ ATP + beta-D-ribose  (intracellular)
   Genes: rbsK [H045_08740] or rbsK [H045_12045]

23. D-ribose-5-phosphate aldose-ketose-isomerase, EC 5.3.1.20, 5.3.1.6
   D-ribulose 5-phosphate(2-) ⇌ D-ribose 5-phosphate  (intracellular)
   Genes: rpiA [H045_19510]

24. D-Ribose 1,5-phosphomutase, EC 5.4.2.2, 5.4.2.7
   alpha-D-ribose 1-phosphate(2-) ⇌ D-ribose 5-phosphate  (intracellular)
   Genes: pgm [H045_08000] or H045_RS20240 [H045_20235]

25. D-Ribulose-5-phosphate 3-epimerase, EC 5.1.3.1
   D-xylulose 5-phosphate(2-) ⇌ D-ribulose 5-phosphate(2-)  (intracellular)
   Genes: rpe [H045_18200]

26. D-Fructose 6-phosphate:D-glyceraldehyde-3-phosphate glycolaldehyde transferase, EC 2.2.1.1
   D-xylulose 5-phosphate(2-) + D-erythrose 4-phosphate(2-) ⇌ D-glyceraldehyde 3-phosphate + beta-D-fructofuranose 6-phosphate(2-)  (intracellular)
   Genes: tkt [H045_10865] or tkt [H045_18855]

27. sedoheptulose-7-phosphate:D-glyceraldehyde-3-phosphate glyceronetransferase, EC 2.2.1.2
   D-erythrose 4-phosphate(2-) + beta-D-fructofuranose 6-phosphate(2-) ⇌ sedoheptulose 7-phosphate(2-) + D-glyceraldehyde 3-phosphate  (intracellular)
   Genes: tal [H045_04425]

28. D-Fructose-1,6-bisphosphate 1-phosphohydrolase, EC 3.1.3.11
   H2O + D-fructofuranose 1,6-bisphosphate(4-) ⇌ beta-D-fructofuranose 6-phosphate(2-) + phosphate  (intracellular)
   Genes: H045_RS22645 [H045_22630]

29. alpha-D-Glucose 6-phosphate ketol-isomerase, EC 5.3.1.9
   beta-D-fructofuranose 6-phosphate(2-) ⇌ alpha-D-glucose 6-phosphate(2-)  (intracellular)
   Genes: pgi [H045_16780]

30. ATP:D-fructose-6-phosphate 1-phosphotransferase, EC 2.7.1.11
   H(+) + D-fructofuranose 1,6-bisphosphate(4-) + ADP ⇌ ATP + beta-D-fructofuranose 6-phosphate(2-)  (intracellular)
   Genes: H045_RS22645 [H045_22630]

31. ADP:D-fructose-6-phosphate 1-phosphotransferase, EC 2.7.1.146
   H(+) + AMP + D-fructofuranose 1,6-bisphosphate(4-) ⇌ ADP + beta-D-fructofuranose 6-phosphate(2-)  (intracellular)
   Genes: H045_RS22645 [H045_22630]

32. ATP:ribose-1,5-bisphosphate phosphotransferase, EC 2.7.4.23
   5-phosphoribosyl diphosphate + ADP ⇌ ATP + alpha-D-ribose 1,5-bisphosphate  (intracellular)
   Genes: phnN [H045_05190]

Subsystem: Pentose phosphate pathway